Clusters of the STRING functional association network
Organism: Solanum tuberosum

Mixed, incl. Alanine racemase, N-terminal, and CCB3/YggT: M1A2J8_SOLTU, M1ALV4_SOLTU, M1AU11_SOLTU, M1B5A8_SOLTU, M1B8I7_SOLTU, M1B8I8_SOLTU, M1BD30_SOLTU, M1BMF7_SOLTU, M1BRA0_SOLTU, M1CL99_SOLTU, M1D5E5_SOLTU
Alanine racemase, N-terminal, and CCB3/YggT: M1B5A8_SOLTU, M1B8I7_SOLTU, M1B8I8_SOLTU, M1BD30_SOLTU, M1BMF7_SOLTU, M1BRA0_SOLTU
Ribosomal protein L24, and Ribosomal protein L14P, bacterial-type: M0ZGZ5_SOLTU, M1A2R7_SOLTU, M1A445_SOLTU, M1AP35_SOLTU, M1BIY5_SOLTU, M1D1L9_SOLTU
Golgi calcium ion transport, and Regulation of anion transport: M1A2J8_SOLTU, M1ALV4_SOLTU, M1AU11_SOLTU, M1CL99_SOLTU, M1D5E5_SOLTU
Mixed, incl. Androgen biosynthesis, and Transmembrane protein At4g13530-like: M0ZKB2_SOLTU, M0ZKB3_SOLTU, M0ZMJ7_SOLTU, M0ZMJ9_SOLTU, M0ZMK2_SOLTU, M1ACW8_SOLTU, M1AFA4_SOLTU, M1ATX2_SOLTU, M1AXM7_SOLTU, M1B5R3_SOLTU, M1C5W7_SOLTU, M1C6Q3_SOLTU, M1C7G9_SOLTU, M1CSN4_SOLTU
Mixed, incl. Transmembrane protein At4g13530-like, and Conserved hypothetical protein CHP01589, plant: M0ZMJ9_SOLTU, M0ZMK2_SOLTU, M1ATX2_SOLTU, M1C5W7_SOLTU, M1C6Q3_SOLTU
Androgen biosynthesis: M0ZKB2_SOLTU, M0ZKB3_SOLTU, M1ACW8_SOLTU, M1AXM7_SOLTU, M1B5R3_SOLTU
Mixed, incl. Negative regulation of plant-type hypersensitive response, and Nucleologenesis: M0ZMS2_SOLTU, M0ZU86_SOLTU, M1AQQ0_SOLTU, M1ATV1_SOLTU, M1B6S0_SOLTU, M1B7C0_SOLTU, M1BH25_SOLTU, M1BKJ2_SOLTU, M1BQ24_SOLTU, M1BRC0_SOLTU, M1BS00_SOLTU, M1CKN2_SOLTU, M1CS31_SOLTU, M1CVX9_SOLTU, M1CW80_SOLTU, M1D382_SOLTU, M1D6F8_SOLTU
Mixed, incl. Negative regulation of plant-type hypersensitive response, and THUMP domain: M0ZU86_SOLTU, M1AQQ0_SOLTU, M1B6S0_SOLTU, M1B7C0_SOLTU, M1BH25_SOLTU, M1BRC0_SOLTU, M1CKN2_SOLTU, M1CS31_SOLTU, M1CVX9_SOLTU, M1D382_SOLTU
Mixed, incl. THUMP domain, and Negative regulation of plant-type hypersensitive response: M1BH25_SOLTU, M1CKN2_SOLTU, M1CS31_SOLTU, M1CVX9_SOLTU, M1D382_SOLTU
Mixed, incl. Nucleologenesis, and Guanylate-binding protein, C-terminal domain: M0ZMS2_SOLTU, M1ATV1_SOLTU, M1BQ24_SOLTU, M1BS00_SOLTU, M1CW80_SOLTU, M1D6F8_SOLTU
Mixed, incl. Transmembrane protein GPR107/GPR108-like, and Surfactant metabolism: M0ZQG2_SOLTU, M0ZQG3_SOLTU, M0ZW66_SOLTU, M0ZX61_SOLTU, M0ZX63_SOLTU, M0ZZ44_SOLTU, M1A401_SOLTU, M1A490_SOLTU, M1A491_SOLTU, M1A501_SOLTU, M1ANZ1_SOLTU, M1ARK8_SOLTU, M1ARM6_SOLTU, M1AVM3_SOLTU, M1AYQ2_SOLTU, M1B9I0_SOLTU, M1BE43_SOLTU, M1BIF1_SOLTU, M1BN87_SOLTU, M1BNI1_SOLTU, M1BNI2_SOLTU, M1BRQ5_SOLTU, M1BRS9_SOLTU, M1BVN0_SOLTU, M1C3H9_SOLTU, M1C4X5_SOLTU, M1C5P5_SOLTU, M1C766_SOLTU, M1C7I3_SOLTU, M1CAL1_SOLTU, M1CG52_SOLTU, M1CHB9_SOLTU, M1CMZ8_SOLTU, M1CT30_SOLTU, M1CWR5_SOLTU, M1CX46_SOLTU, M1CXI4_SOLTU, M1CZV8_SOLTU, M1D2K2_SOLTU, M1D356_SOLTU, M1DQE4_SOLTU
Mixed, incl. Transmembrane protein GPR107/GPR108-like, and Protein of unknown function DUF2921: M0ZZ44_SOLTU, M1A401_SOLTU, M1A501_SOLTU, M1ANZ1_SOLTU, M1ARK8_SOLTU, M1AYQ2_SOLTU, M1BE43_SOLTU, M1BIF1_SOLTU, M1C3H9_SOLTU, M1C4X5_SOLTU, M1C766_SOLTU, M1C7I3_SOLTU, M1CMZ8_SOLTU, M1CT30_SOLTU, M1CWR5_SOLTU, M1D2K2_SOLTU, M1D356_SOLTU, M1DQE4_SOLTU
Mixed, incl. Protein of unknown function DUF2921, and Transmembrane protein GPR107/GPR108-like: M1A401_SOLTU, M1A501_SOLTU, M1ANZ1_SOLTU, M1ARK8_SOLTU, M1C4X5_SOLTU, M1C7I3_SOLTU, M1CMZ8_SOLTU, M1CT30_SOLTU, M1CWR5_SOLTU, M1D2K2_SOLTU
Mixed, incl. Protein of unknown function DUF2921, and Lung seven transmembrane receptor: M1A401_SOLTU, M1ANZ1_SOLTU, M1C4X5_SOLTU, M1CMZ8_SOLTU, M1D2K2_SOLTU
Lung seven transmembrane receptor, and ELO family, conserved site: M0ZZ44_SOLTU, M1BE43_SOLTU, M1BIF1_SOLTU, M1C3H9_SOLTU, M1C766_SOLTU, M1DQE4_SOLTU
Mixed, incl. Surfactant metabolism, and Nucleotide diphosphatase activity: M0ZQG2_SOLTU, M0ZQG3_SOLTU, M0ZW66_SOLTU, M0ZX61_SOLTU, M0ZX63_SOLTU, M1ARM6_SOLTU, M1AVM3_SOLTU, M1B9I0_SOLTU, M1BN87_SOLTU, M1BNI1_SOLTU, M1BNI2_SOLTU, M1BRS9_SOLTU, M1BVN0_SOLTU, M1C5P5_SOLTU, M1CAL1_SOLTU, M1CG52_SOLTU, M1CHB9_SOLTU, M1CX46_SOLTU, M1CXI4_SOLTU, M1CZV8_SOLTU
Surfactant metabolism, and E3 ubiquitin-protein ligase RFWD3: M0ZW66_SOLTU, M0ZX61_SOLTU, M0ZX63_SOLTU, M1AVM3_SOLTU, M1BNI1_SOLTU, M1BNI2_SOLTU, M1C5P5_SOLTU, M1CAL1_SOLTU, M1CG52_SOLTU, M1CX46_SOLTU
Surfactant metabolism, and Replication fork processing: M1BNI1_SOLTU, M1BNI2_SOLTU, M1C5P5_SOLTU, M1CAL1_SOLTU, M1CX46_SOLTU
ADP-ribose diphosphatase activity, and RNA pyrophosphohydrolase RppH: M0ZQG3_SOLTU, M1B9I0_SOLTU, M1BN87_SOLTU, M1CHB9_SOLTU, M1CZV8_SOLTU
Nonaspanin (TM9SF), and Intron homing: M0ZNU6_SOLTU, M0ZRE5_SOLTU, M0ZZP1_SOLTU, M1A1B1_SOLTU, M1A5C2_SOLTU, M1A6I0_SOLTU, M1AD53_SOLTU, M1AEM4_SOLTU, M1AFN8_SOLTU, M1AHQ8_SOLTU, M1AL75_SOLTU, M1AS65_SOLTU, M1AX14_SOLTU, M1B143_SOLTU, M1BDV4_SOLTU, M1BJQ5_SOLTU, M1BLT0_SOLTU, M1BXD9_SOLTU, M1C213_SOLTU, M1C2Y9_SOLTU, M1C644_SOLTU, M1C9N1_SOLTU, M1CGW9_SOLTU, M1CHH8_SOLTU, M1CNQ3_SOLTU, M1D0X2_SOLTU, M1D0X7_SOLTU, M1D3I9_SOLTU, M1D3T2_SOLTU, M1D3Z9_SOLTU, M1D790_SOLTU, M1DPI7_SOLTU
Nonaspanin (TM9SF): M1AD53_SOLTU, M1AFN8_SOLTU, M1AX14_SOLTU, M1B143_SOLTU, M1BDV4_SOLTU, M1BXD9_SOLTU, M1C644_SOLTU, M1CGW9_SOLTU, M1D0X2_SOLTU, M1D0X7_SOLTU, M1D3T2_SOLTU, M1D3Z9_SOLTU, M1D790_SOLTU, M1DPI7_SOLTU
Nonaspanin (TM9SF): M1AD53_SOLTU, M1AFN8_SOLTU, M1BDV4_SOLTU, M1D0X2_SOLTU, M1D0X7_SOLTU, M1D3Z9_SOLTU
Nonaspanin (TM9SF): M1AX14_SOLTU, M1BXD9_SOLTU, M1CGW9_SOLTU, M1D3T2_SOLTU, M1DPI7_SOLTU
Mixed, incl. Intron homing, and Polycistronic mRNA processing: M0ZNU6_SOLTU, M0ZRE5_SOLTU, M1A5C2_SOLTU, M1A6I0_SOLTU, M1AEM4_SOLTU, M1AHQ8_SOLTU, M1BJQ5_SOLTU, M1BLT0_SOLTU, M1C213_SOLTU, M1C9N1_SOLTU
Intron homing, and Nonaspanin (TM9SF): M0ZNU6_SOLTU, M0ZRE5_SOLTU, M1A5C2_SOLTU, M1AHQ8_SOLTU, M1C9N1_SOLTU
Mostly uncharacterized, incl. U-box domain, and 5 nucleotidase family: M0ZUA7_SOLTU, M0ZUC6_SOLTU, M0ZV10_SOLTU, M0ZYY7_SOLTU, M1A0P4_SOLTU, M1A0V0_SOLTU, M1A0V4_SOLTU, M1ASC7_SOLTU, M1AU90_SOLTU, M1BT17_SOLTU, M1BXW8_SOLTU, M1CPE4_SOLTU, M1CY16_SOLTU
Polyketide cyclase / dehydrase and lipid transport, and Pathogenesis-related protein Bet v 1 family: M0ZUA7_SOLTU, M0ZUC6_SOLTU, M1A0V0_SOLTU, M1A0V4_SOLTU, M1CPE4_SOLTU
Mixed, incl. U-box domain, and Response to symbiotic bacterium: M0ZYY7_SOLTU, M1AU90_SOLTU, M1BT17_SOLTU, M1BXW8_SOLTU, M1CY16_SOLTU
Mixed, incl. TMEM14 family, and Dual specificity phosphatase, catalytic domain: M0ZGF6_SOLTU, M0ZHM0_SOLTU, M0ZI55_SOLTU, M0ZIZ0_SOLTU, M0ZJD9_SOLTU, M0ZJV1_SOLTU, M0ZLB7_SOLTU, M0ZQA4_SOLTU, M0ZYZ0_SOLTU, M1ACK1_SOLTU, M1AEM0_SOLTU, M1AH01_SOLTU, M1AI59_SOLTU, M1AIC3_SOLTU, M1AJE9_SOLTU, M1AK19_SOLTU, M1ALC4_SOLTU, M1ALC9_SOLTU, M1ARA6_SOLTU, M1ARA8_SOLTU, M1ATH0_SOLTU, M1AVH8_SOLTU, M1AYN0_SOLTU, M1B4K3_SOLTU, M1B7A8_SOLTU, M1B9G2_SOLTU, M1B9G3_SOLTU, M1B9P8_SOLTU, M1BDE5_SOLTU, M1BDM6_SOLTU, M1BPR6_SOLTU, M1BRT7_SOLTU, M1BRT8_SOLTU, M1BXX9_SOLTU, M1C2R9_SOLTU, M1C5K6_SOLTU, M1CAT2_SOLTU, M1CD26_SOLTU, M1CHG8_SOLTU, M1CRW8_SOLTU, M1CY08_SOLTU, M1D2N6_SOLTU, M1D388_SOLTU, M1D3T1_SOLTU, M1D4A2_SOLTU, M1DRP4_SOLTU
Mixed, incl. TMEM14 family, and Synthesis of PG: M0ZGF6_SOLTU, M0ZHM0_SOLTU, M0ZI55_SOLTU, M0ZIZ0_SOLTU, M0ZJV1_SOLTU, M0ZQA4_SOLTU, M0ZYZ0_SOLTU, M1AEM0_SOLTU, M1AH01_SOLTU, M1AI59_SOLTU, M1AIC3_SOLTU, M1AK19_SOLTU, M1ATH0_SOLTU, M1AYN0_SOLTU, M1B4K3_SOLTU, M1B9G2_SOLTU, M1B9G3_SOLTU, M1BDE5_SOLTU, M1BPR6_SOLTU, M1BRT7_SOLTU, M1BRT8_SOLTU, M1BXX9_SOLTU, M1C2R9_SOLTU, M1CAT2_SOLTU, M1CD26_SOLTU, M1CHG8_SOLTU, M1CRW8_SOLTU, M1CY08_SOLTU, M1D2N6_SOLTU, M1D3T1_SOLTU
Mixed, incl. Synthesis of PG, and Tafazzin: M0ZGF6_SOLTU, M0ZHM0_SOLTU, M0ZIZ0_SOLTU, M0ZJV1_SOLTU, M0ZYZ0_SOLTU, M1AIC3_SOLTU, M1AK19_SOLTU, M1ATH0_SOLTU, M1B4K3_SOLTU, M1BDE5_SOLTU, M1BPR6_SOLTU, M1BXX9_SOLTU, M1CAT2_SOLTU, M1CHG8_SOLTU, M1CRW8_SOLTU
Mitochondrial carrier protein Mtm1-like, and PITH domain: M0ZGF6_SOLTU, M1AIC3_SOLTU, M1ATH0_SOLTU, M1BPR6_SOLTU, M1BXX9_SOLTU
Tafazzin, and Diacylglycerol cholinephosphotransferase activity: M0ZIZ0_SOLTU, M0ZYZ0_SOLTU, M1AK19_SOLTU, M1CAT2_SOLTU, M1CRW8_SOLTU
Mixed, incl. TMEM14 family, and Abacavir ADME: M0ZI55_SOLTU, M1AEM0_SOLTU, M1AI59_SOLTU, M1AYN0_SOLTU, M1B9G2_SOLTU, M1B9G3_SOLTU, M1BRT7_SOLTU, M1BRT8_SOLTU, M1C2R9_SOLTU, M1CD26_SOLTU, M1CY08_SOLTU, M1D3T1_SOLTU
TMEM14 family, and Abacavir ADME: M1AYN0_SOLTU, M1B9G2_SOLTU, M1B9G3_SOLTU, M1BRT7_SOLTU, M1BRT8_SOLTU, M1CY08_SOLTU, M1D3T1_SOLTU
Mostly uncharacterized, incl. Domain of unknown function (DUF1977), and S-locus-specific glycoprotein/EP1: M0ZJD9_SOLTU, M0ZLB7_SOLTU, M1ACK1_SOLTU, M1AJE9_SOLTU, M1ALC4_SOLTU, M1ALC9_SOLTU, M1ARA6_SOLTU, M1ARA8_SOLTU, M1AVH8_SOLTU, M1B7A8_SOLTU, M1B9P8_SOLTU, M1BDM6_SOLTU, M1C5K6_SOLTU, M1D388_SOLTU, M1D4A2_SOLTU, M1DRP4_SOLTU
Mixed, incl. Domain of unknown function (DUF1977), and S-locus-specific glycoprotein/EP1: M0ZJD9_SOLTU, M1ARA6_SOLTU, M1AVH8_SOLTU, M1B7A8_SOLTU, M1B9P8_SOLTU, M1BDM6_SOLTU, M1C5K6_SOLTU, M1D388_SOLTU, M1D4A2_SOLTU, M1DRP4_SOLTU
Mixed, incl. Domain of unknown function (DUF1977), and Magnesium transporter NIPA: M0ZJD9_SOLTU, M1B7A8_SOLTU, M1BDM6_SOLTU, M1C5K6_SOLTU, M1D388_SOLTU
Mixed, incl. Myb/SANT-like domain, and Tubulin-specific chaperone E: M1A2J4_SOLTU, M1ALF6_SOLTU, M1B3A5_SOLTU, M1BAT7_SOLTU, M1DH41_SOLTU
